# Other types of O-glycan biosynthesis - Trematomus bernacchii (emerald rockcod)
KEGG pathway tben00514
Organism: Trematomus bernacchii (emerald rockcod) (Eukaryotes > Animals > Fishes > other Teleostei)
Derived from the reference map by orthology, which does not show that the pathway is active here.
Class: Metabolism > Glycan biosynthesis and metabolism

[Reactions]
  UDP-alpha-D-galactose + Procollagen 5-hydroxy-L-lysine <=> UDP + 5-(D-Galactosyloxy)-L-lysine-procollagen (R03380, EC 2.4.1.50). Catalysed by collagen beta-1,O-galactosyltransferase: 117474520, cercam (117476405), 117488540, colgalt1a (117493399), colgalt2 (117495424); lysyl hydroxylase/galactosyltransferase/glucosyltransferase: plod3 (117480844).
  UDP-glucose + 5-(D-Galactosyloxy)-L-lysine-procollagen <=> UDP + 1,2-D-Glucosyl-5-D-(galactosyloxy)-L-lysine-procollagen (R04491, EC 2.4.1.66). Catalysed by lysyl hydroxylase/galactosyltransferase/glucosyltransferase: plod3.
  UDP-N-acetyl-D-galactosamine + [Protein]-L-serine <=> UDP + Tn antigen (R05907, EC 2.4.1.41). Catalysed by polypeptide N-acetylgalactosaminyltransferase: galnt17 (117471032), galnt11 (117471151), galnt2 (117471182), galnt18b (117471198), galnt7 (117474881), galnt14 (117476160), galnt4 (117477948), 117478118, galnt12 (117478355), galnt1 (117480589), 117484459, 117484902, galnt13 (117485564), 117485708, galnt3 (117485759), 117490370, 117490490, 117491658, 117491673, 117491874, galnt16 (117493829), galnt6 (117494414), 117498732.
  UDP-D-galactose + Tn antigen <=> UDP + Thomsen-Friedenreich antigen (R05908, EC 2.4.1.122). Catalysed by glycoprotein-N-acetylgalactosamine 3-beta-galactosyltransferase: c1galt1a (117482821), c1galt1lb (117489525), c1galt1la (117494506); C1GALT1-specific chaperone 1: c1galt1c1 (117488879).
  Dolichyl phosphate D-mannose + [Protein]-L-serine <=> Dolichyl phosphate + G13027 (R07620, EC 2.4.1.109). Catalysed by dolichyl-phosphate-mannose-protein mannosyltransferase: pomt2 (117483758), pomt1 (117492945).
  UDP-D-xylose + G13051 <=> UDP + G03532 (R09290, EC 2.4.2.42). Catalysed by UDP-D-xylose:beta-D-glucoside alpha-1,3-D-xylosyltransferase: gxylt2 (117475465), gxylt1b (117483065), 117494990.
  GDP-L-fucose + [Protein]-L-serine <=> GDP + G13052 (R09295, EC 2.4.1.221). Catalysed by peptide-O-fucosyltransferase: pofut2 (117485969), pofut1 (117492363).
  UDP-N-acetyl-D-glucosamine + G13052 <=> UDP + G13053 (R09296, EC 2.4.1.222). Catalysed by fringe: rfng (117474096), mfng (117482090), 117482395, lfng (117493663).
  CMP-N-acetylneuraminate + G13054 <=> CMP + G05914 (R09297, EC 2.4.3.6). Catalysed by N-acetyllactosaminide alpha-2,3-sialyltransferase (sialyltransferase 6): st3gal3b (117488389), st3gal3a (117495716).
  CMP-N-acetylneuraminate + G13054 <=> CMP + G10982 (R09298, EC 2.4.3.1). Catalysed by beta-galactoside alpha-2,6-sialyltransferase (sialyltransferase 1): st6gal1 (117490544); beta-galactoside alpha-2,6-sialyltransferase (sialyltransferase 2): st6gal2a (117480962).
  UDP-D-galactose + G13053 <=> UDP + G13054 (R09299, EC 2.4.1.-). Catalysed by beta-1,4-galactosyltransferase 1: 117482566, b4galt1l (117482567), 117484079; beta-1,4-galactosyltransferase 2: b4galt2 (117488361); beta-1,4-galactosyltransferase 3: b4galt3 (117493967), 117500538, 117500540, 117500561.
  UDP-N-acetyl-D-glucosamine + [Protein]-L-serine <=> UDP + G12573 (R09304, EC 2.4.1.255). Catalysed by protein O-GlcNAc transferase: ogt.1 (117475063); EGF domain-specific O-GlcNAc transferase: eogt (117475559).
  UDP-D-glucose + [Protein]-L-serine <=> UDP + G13051 (R09315, EC 2.4.1.376). Catalysed by EGF-domain serine glucosyl/xylosyltransferase: poglut1 (117498987).
  UDP-D-glucose + G13052 <=> UDP + G10981 (R09316, EC 2.4.1.-). Catalysed by UDP-glucose:O-linked fucose beta-1,3-glucosyltransferase: b3glcta (117468856), b3glctb (117490131).
  UDP-D-xylose + G03532 <=> UDP + G10913 (R12637, EC 2.4.2.62). Catalysed by xylosyl alpha-1,3-xylosyltransferase: xxylt1 (117496008).

[Other genes on the map]
  pofut4 (117475026): peptide-O-fucosyltransferase [K11257; EC 2.4.1.221]
